# Hormone signaling - Drosophila serrata
KEGG pathway dsr04081
Organism: Drosophila serrata (Eukaryotes > Animals > Insects > Diptera)
Derived from the reference map by orthology, which does not show that the pathway is active here.
Class: Environmental Information Processing > Signaling molecules and interaction

Interactions and regulation (reference wiring, genes placed by orthology)
* Key: -> activation, -| inhibition, => induced expression, =| repressed expression, --- binding, -+- dissociation, ..> indirect effect, -/- lost interaction, ... state change.
* Galphaq group (Galphaq, Gbeta13F, Gbeta5, Ggamma1, 110191630 [GNG7], 110183743 [GNG13]) -> norpA/Plc21C
* Urodilatin -> 110179234 [NPR1]/110191748 [NPR1]
* 110179234 [NPR1]/110191748 [NPR1] -> 3',5'-Cyclic GMP
* 3',5'-Cyclic GMP -> Pkg21D/for/110187360 [PRKG1]
* Dh44-R2/Dh44-R1 -> Galphaq group; Galphai group (Galphai, Galphao, Gbeta13F, Gbeta5, Ggamma1, 110191630 [GNG7], 110183743 [GNG13]); Galphas group (Galphas, Gbeta13F, Gbeta5, Ggamma1, 110191630 [GNG7], 110183743 [GNG13])
* Galphas group -> rut group (rut, Ac76E, Ac3, Ac78C, Ac13E)
* rut group -> 3',5'-Cyclic AMP
* 3',5'-Cyclic AMP -> Pka-C1 group (Pka-C1, Pka-C2, 110186878 [PKA], 110186879 [PKA], 110186882 [PKA])
* Galphai group -| rut group
* Dopamine -> Dop1R1; Dop2R; the complex of Dop1R1 + Dop2R
* Dop2R -> Galphai group
* Dop1R1 -> Galphas group
* Dop1R1 -> Galphaq group
* Dop1R1 --- Dop2R
* Galphai group -> Nos
* Ilp6 -> 110188261 [IGF1R]
* 110188261 [IGF1R] -> chico
* chico -> Pi3K92E/Pi3K21B
* 110188216 [TSHR] -> Galphas group; Galphaq group
* hop -> Stat92E
* 3',5'-Cyclic AMP -> Epac
* CCKLR-17D3/CCKLR-17D1 -> Galphaq group; cta group (cta, Gbeta13F, Gbeta5, Ggamma1, 110191630 [GNG7], 110183743 [GNG13])
* cta group -> Rho1
* Mad -> Med
* Src64B -> Pi3K92E/Pi3K21B

Genes
* Galphaq (110191233): G protein alpha q subunit isoform X1 [K04634]
* Gbeta13F (110184395): guanine nucleotide-binding protein subunit beta-1 [K04536]
* Gbeta5 (110179712): guanine nucleotide-binding protein subunit beta-5 [K04539]
* 110191630: guanine nucleotide-binding protein subunit gamma-1 [K04543]
* Ggamma1 (110178407): guanine nucleotide-binding protein subunit gamma-1 [K04347]
* 110183743: guanine nucleotide-binding protein subunit gamma-e [K04547]
* norpA (110181675): LOW QUALITY PROTEIN: 1-phosphatidylinositol 4,5-bisphosphate phosphodiesterase [K05858; EC 3.1.4.11]
* Plc21C (110187592): 1-phosphatidylinositol 4,5-bisphosphate phosphodiesterase classes I and II isoform X1 [K05858; EC 3.1.4.11]
* Galphas (110191496): G protein alpha s subunit isoform X1 [K04632]
* rut (110182103): Ca(2+)/calmodulin-responsive adenylate cyclase isoform X1 [K08041; EC 4.6.1.1]
* Ac76E (110189922): adenylate cyclase type 2 isoform X1 [K08042; EC 4.6.1.1]
* Ac3 (110185021): adenylate cyclase type 3 [K08043; EC 4.6.1.1]
* Ac78C (110189946): adenylate cyclase type 8 [K08048; EC 4.6.1.1]
* Ac13E (110179465): adenylate cyclase type 9 isoform X1 [K08049; EC 4.6.1.1]
* Pka-C1 (110177889): cAMP-dependent protein kinase catalytic subunit [K04345; EC 2.7.11.11]
* 110186878: protein kinase DC1 [K04345; EC 2.7.11.11]
* 110186879: protein kinase DC1-like [K04345; EC 2.7.11.11]
* Pka-C2 (110186881): protein kinase DC1 isoform X1 [K04345; EC 2.7.11.11]
* 110186882: protein kinase DC1-like isoform X1 [K04345; EC 2.7.11.11]
* Galphai (110188750): G protein alpha i subunit [K04630]
* Galphao (110189779): G protein alpha o subunit isoform X1 [K04534]
* Dh44-R2 (110180007): diuretic hormone receptor isoform X1 [K04578]
* Dh44-R1 (110189202): diuretic hormone receptor [K04578]
* 110188216: lutropin-choriogonadotropic hormone receptor isoform X1 [K04249]
* hop (110182018): tyrosine-protein kinase hopscotch [K04447; EC 2.7.10.2]
* Stat92E (110188679): signal transducer and transcription activator isoform X1 [K11224]
* Epac (110189781): rap guanine nucleotide exchange factor 4 isoform X1 [K04351]
* kar (110186715): monocarboxylate transporter 10 isoform X1 [K08187]
* Src64B (110189978): tyrosine-protein kinase Src64B [K05704; EC 2.7.10.2]
* 110179234: LOW QUALITY PROTEIN: atrial natriuretic peptide receptor 1 [K12323; EC 4.6.1.2]
* 110191748: atrial natriuretic peptide receptor 1 [K12323; EC 4.6.1.2]
* Pkg21D (110178188): cGMP-dependent protein kinase, isozyme 1 [K07376; EC 2.7.11.12]
* for (110182603): cGMP-dependent protein kinase, isozyme 2 forms cD4/T1/T3A/T3B isoform X1 [K07376; EC 2.7.11.12]
* 110187360: LOW QUALITY PROTEIN: cGMP-dependent protein kinase 1 [K07376; EC 2.7.11.12]
* Dop1R1 (110186673): dopamine receptor 1 [K04144]
* Dop2R (110184171): dopamine D2-like receptor [K04145]
* Nos (110183462): nitric oxide synthase [K13240; EC 1.14.13.39]
* Ilp6 (110183267): probable insulin-like peptide 6 [K05459]
* 110188261: insulin-like receptor [K05087; EC 2.7.10.1]
* chico (110183373): insulin receptor substrate 1 [K16172]
* Pi3K92E (110177240): phosphatidylinositol 4,5-bisphosphate 3-kinase catalytic subunit delta isoform [K00922; EC 2.7.1.153]
* Pi3K21B (110187562): LOW QUALITY PROTEIN: phosphatidylinositol 3-kinase regulatory subunit gamma [K02649]
* 110187335: probable insulin-like peptide 2 [K04526]
* 110187345: probable insulin-like peptide 2 [K04526]
* Ilp5 (110190564): probable insulin-like peptide 3 [K04526]
* Ilp2 (110190613): probable insulin-like peptide 2 [K04526]
* Ilp4 (110190614): probable insulin-like peptide 4 [K04526]
* Ilp3 (110190615): probable insulin-like peptide 3 [K04526]
* Ilp1 (110190725): probable insulin-like peptide 1 [K04526]
* cta (110188780): guanine nucleotide-binding protein subunit alpha homolog isoform X1 [K04346]
* Rho1 (110188948): ras-like GTP-binding protein Rho1 [K04513]
* CCKLR-17D3 (110182031): cholecystokinin receptor type A [K04194]
* CCKLR-17D1 (110182032): gastrin/cholecystokinin type B receptor [K04194]
* sax (110191580): activin receptor type-1 [K04675; EC 2.7.11.30]
* tkv (110187397): LOW QUALITY PROTEIN: bone morphogenetic protein receptor type-1B [K13578; EC 2.7.11.30]
* Mad (110187208): LOW QUALITY PROTEIN: protein mothers against dpp [K04676]
* Med (110186250): mothers against decapentaplegic homolog 4 isoform X1 [K04501]
* AdipoR (110188520): adiponectin receptor protein isoform X1 [K07297]
* Lkb1 (110183946): serine/threonine-protein kinase stk11 [K07298; EC 2.7.11.1]
